Phenylacetate degradation in Chryseobacterium shigense

Class: Aromatic compound metabolism. Proteins placed by automatic annotation (unreviewed entries).

Member: phenylacetate--CoA ligase (EC 6.2.1.30). Genes: SAMN05421639_10383 (A0A1N7ICM9), HNP36_002962 (A0A841N5T8)
  2-phenylacetate + ATP + CoA = phenylacetyl-CoA + AMP + diphosphate [RHEA:20956]
